# Nitrotoluene degradation - Comamonas flocculans
KEGG pathway cof00633
Organism: Comamonas flocculans (Prokaryotes > Bacteria > Betaproteobacteria > Comamonas)
Derived from the reference map by orthology, which does not show that the pathway is active here.
Class: Metabolism > Xenobiotics biodegradation and metabolism

Reactions:
  Trinitrotoluene => 4-Hydroxylamino-2,6-dinitrotoluene. Trinitrotoluene + 2 NADPH + 2 H+ <=> 4-Hydroxylamino-2,6-dinitrotoluene + 2 NADP+ + H2O (R08014, EC 1.-.-.-). Catalysed by N-ethylmaleimide reductase: FOZ74_07550.
  Trinitrotoluene => 4-Hydroxylamino-2,6-dinitrotoluene. Trinitrotoluene + 2 NADH + 2 H+ <=> 4-Hydroxylamino-2,6-dinitrotoluene + 2 NAD+ + H2O (R08017, EC 1.-.-.-). Catalysed by N-ethylmaleimide reductase: FOZ74_07550.
  Trinitrotoluene => 2-Hydroxylamino-4,6-dinitrotoluene. Trinitrotoluene + 2 NADH + 2 H+ <=> 2-Hydroxylamino-4,6-dinitrotoluene + 2 NAD+ + H2O (R08042, EC 1.-.-.-). Catalysed by N-ethylmaleimide reductase: FOZ74_07550.
